Pathway: Inositol phosphate metabolism - Qipengyuania citrea
KEGG pathway qci00562
Organism: Qipengyuania citrea (Prokaryotes > Bacteria > Alphaproteobacteria > Qipengyuania)
The steps and any description are KEGG's general ones. This genome's genes are matched to them by orthology.
Class: Metabolism > Carbohydrate metabolism

## Reactions
* 1D-myo-Inositol 3-phosphate => myo-Inositol. 1D-myo-Inositol 3-phosphate + H2O <=> myo-Inositol + Orthophosphate (R01187, EC 3.1.3.25). Catalysed by myo-inositol-1(or 4)-monophosphatase: NCF85_04985, NCF85_14365.
* Inositol 1-phosphate => myo-Inositol. Inositol 1-phosphate + H2O <=> myo-Inositol + Orthophosphate (R01185, EC 3.1.3.25). Catalysed by myo-inositol-1(or 4)-monophosphatase: NCF85_04985, NCF85_14365.
* 3-Oxopropanoate => Acetyl-CoA. 3-Oxopropanoate + CoA + NAD+ <=> Acetyl-CoA + CO2 + NADH + H+ (R00705, EC 1.2.1.18, 1.2.1.27). Catalysed by malonate-semialdehyde dehydrogenase (acetylating) / methylmalonate-semialdehyde dehydrogenase: NCF85_01125.
* 3-Oxopropanoate => Acetyl-CoA. 3-Oxopropanoate + CoA + NADP+ <=> Acetyl-CoA + CO2 + NADPH + H+ (R00706, EC 1.2.1.18). Catalysed by malonate-semialdehyde dehydrogenase (acetylating) / methylmalonate-semialdehyde dehydrogenase: NCF85_01125.
* Glycerone phosphate => D-Glyceraldehyde 3-phosphate. D-Glyceraldehyde 3-phosphate <=> Glycerone phosphate (R01015, EC 5.3.1.1). Catalysed by triosephosphate isomerase (TIM): tpiA (NCF85_06510).
* myo-Inositol 4-phosphate => myo-Inositol. myo-Inositol 4-phosphate + H2O <=> myo-Inositol + Orthophosphate (R01186, EC 3.1.3.25). Catalysed by myo-inositol-1(or 4)-monophosphatase: NCF85_04985, NCF85_14365.
